Organism: Tyrannus savana. Proteins placed by automatic annotation (unreviewed entries).

Sub-pathway: glutaryl-CoA from L-lysine
Step 1 of 6: saccharopine dehydrogenase (NADP(+), L-lysine-forming) (EC 1.5.1.8); saccharopine dehydrogenase (NAD(+), L-glutamate-forming) (EC 1.5.1.9). Genes: Aass (TYRSAV_R03172, A0A7L0XIN6)
  L-saccharopine + NADP(+) + H2O = L-lysine + 2-oxoglutarate + NADPH + H(+) [RHEA:19373]
  L-saccharopine + NAD(+) + H2O = (S)-2-amino-6-oxohexanoate + L-glutamate + NADH + H(+) [RHEA:24520]

Not placed at a step:
Other members. Genes: Dlst (TYRSAV_R00352, A0A7L0XY29)

Pathway: L-lysine degradation via saccharopine pathway (amino-acid degradation) in Tyrannus savana.
